Metabolic network rhea_GEOSL of Geobacter sulfurreducens (strain ATCC 51573 / DSM 12127 / PCA): one group of reactions.

- lipoyl synthase: 2 oxidized [2Fe-2S]-[ferredoxin] + [[Fe-S] cluster scaffold protein carrying a second [4Fe-4S](2+) cluster] + N(6)-octanoyl-L-lysyl-[protein] + 2 S-adenosyl-L-methionine <=> 2 reduced [2Fe-2S]-[ferredoxin] + N(6)-[(R)-dihydrolipoyl]-L-lysyl-[protein] + [[Fe-S] cluster scaffold protein] + 2 5'-deoxyadenosine + 2 hydrogen sulfide + 4 Fe(3+) + 2 L-methionine [generic compartment 1]. Genes: GSU0380
- biotin synthase: (4R,5S)-dethiobiotin + 2 reduced [2Fe-2S]-[ferredoxin] + (sulfur carrier)-SH + 2 S-adenosyl-L-methionine <=> 2 oxidized [2Fe-2S]-[ferredoxin] + (sulfur carrier)-H + 2 5'-deoxyadenosine + biotin + 2 L-methionine [generic compartment 1]. Genes: GSU1584
- thiazole synthase: [ThiS sulfur-carrier protein]-C-terminal Gly-Gly + 2-[(2R,5Z)-2-carboxy-4-methylthiazol-5(2H)-ylidene]ethyl phosphate + 2 H2O <=> [ThiS sulfur-carrier protein]-C-terminal-Gly-aminoethanethioate + 2-iminoacetate + 1-deoxy-D-xylulose 5-phosphate [generic compartment 1]. Genes: GSU0588
- tRNA-2-methylthio-N(6)-dimethylallyladenosine synthase: N(6)-dimethylallyladenosine(37) in tRNA + (sulfur carrier)-SH + AH2 + 2 S-adenosyl-L-methionine <=> 2-methylsulfanyl-N(6)-dimethylallyladenosine(37) in tRNA + (sulfur carrier)-H + S-adenosyl-L-homocysteine + 5'-deoxyadenosine + A + L-methionine [generic compartment 1]. Genes: GSU2198
- [ribosomal protein uS12] (aspartate(89)-C(3))-methylthiotransferase: 3-methylsulfanyl-L-aspartate(89)-[ribosomal protein uS12]-hydrogen + (sulfur carrier)-H + S-adenosyl-L-homocysteine + 5'-deoxyadenosine + A + L-methionine <=> L-aspartate(89)-[ribosomal protein uS12]-hydrogen + (sulfur carrier)-SH + AH2 + 2 S-adenosyl-L-methionine [generic compartment 1]. Genes: GSU3205
- tRNA-uridine 2-sulfurtransferase: L-cysteinyl-[protein] + 2-thiouridine(34) in tRNA + diphosphate + AMP + A <=> S-sulfanyl-L-cysteinyl-[protein] + uridine(34) in tRNA + AH2 + ATP [generic compartment 1]. Genes: GSU2569

Group: Transferases: transferring sulfur-containing groups (EC 2.8)
